EMBL GEMs Erwinia iniecta B120: Lipopolysaccharide Biosynthesis / Recycling
Organism: Erwinia iniecta B120
61 reactions and 50 genes.
The model file names no subsystems; reactions are grouped by the subsystem or pathway that their identifiers have in BiGG, VMH, KEGG or MetaCyc, so a group may be only a fragment of its pathway.

1. Enterobacterial common antigen transferase (flippase, cytoplasm to periplasm)
   Undecaprenyl-diphospho N-acetylglucosamine-N-acetylmannosaminuronate-N-acetamido-4,6-dideoxy-D-galactose [cytosol] → Undecaprenyl-diphospho N-acetylglucosamine-N-acetylmannosaminuronate-N-acetamido-4,6-dideoxy-D-galactose [periplasm]
   Genes: WP_052900547.1

2. Enterobacterial common antigen polymerase (periplasm)
   2 Undecaprenyl-diphospho N-acetylglucosamine-N-acetylmannosaminuronate-N-acetamido-4,6-dideoxy-D-galactose → (enterobacterial common antigen)x2 undecaprenyl-diphosphate + H+ + Undecaprenyl diphosphate  (periplasm)
   Genes: WP_052900552.1 and WP_072133250.1

3. Enterobacterial common antigen polymerase (periplasm)
   (enterobacterial common antigen)x2 undecaprenyl-diphosphate + Undecaprenyl-diphospho N-acetylglucosamine-N-acetylmannosaminuronate-N-acetamido-4,6-dideoxy-D-galactose → (enterobacterial common antigen)x3 undecaprenyl-diphosphate + H+ + Undecaprenyl diphosphate  (periplasm)
   Genes: WP_052900552.1 and WP_072133250.1

4. Enterobacterial common antigen polymerase (periplasm)
   (enterobacterial common antigen)x3 undecaprenyl-diphosphate + Undecaprenyl-diphospho N-acetylglucosamine-N-acetylmannosaminuronate-N-acetamido-4,6-dideoxy-D-galactose → (enterobacterial common antigen)x4 undecaprenyl-diphosphate + H+ + Undecaprenyl diphosphate  (periplasm)
   Genes: WP_052900552.1 and WP_072133250.1

5. Enterobacterial common antigen (x4) O-antigen ligase (periplasm)
   Core oligosaccharide lipid A + (enterobacterial common antigen)x4 undecaprenyl-diphosphate → (enterobacterial common antigen)x4 core oligosaccharide lipid A + H+ + Undecaprenyl diphosphate  (periplasm)
   Genes: WP_052901791.1

6. Enterobacterial common antigen (x4) core oligosaccharide lipid A transport via ABC system (periplasm to extracellular)
   ATP [cytosol] + H2O [cytosol] + (enterobacterial common antigen)x4 core oligosaccharide lipid A [periplasm] → ADP [cytosol] + H+ [cytosol] + Phosphate [cytosol] + (enterobacterial common antigen)x4 core oligosaccharide lipid A [extracellular space]
   Genes: WP_052898263.1 and WP_052898264.1 and WP_052898265.1 and WP_052898332.1 and WP_052898333.1

7. Lipid A core kinase (periplasm)
   Core oligosaccharide lipid A + Undecaprenyl diphosphate → Core oligosaccharide lipid A diphosphate + Undecaprenyl phosphate  (periplasm)
   Genes: WP_052897760.1

8. Core oligosaccharide lipid A diphosphate transport via ABC system (periplasm to extracellular)
   ATP [cytosol] + H2O [cytosol] + Core oligosaccharide lipid A diphosphate [periplasm] → ADP [cytosol] + H+ [cytosol] + Phosphate [cytosol] + Core oligosaccharide lipid A diphosphate [extracellular space]
   Genes: WP_052898263.1 and WP_052898264.1 and WP_052898265.1 and WP_052898332.1 and WP_052898333.1

9. Undecaprenyl phosphate transport (cytoplasm to periplasm)
   Undecaprenyl phosphate [periplasm] → Undecaprenyl phosphate [cytosol]

10. Undecaprenyl phosphate-L-Ara4FN transferase
   Undecaprenyl phosphate + Uridine 5''-diphospho-{beta}-4-deoxy-4-formamido-L-arabinose → Undecaprenyl phosphate-4-amino-4-formyl-L-arabinose + UDP  (cytosol)
   Genes: WP_052899776.1 or WP_052900078.1

11. Undecaprenyl phosphate-L-Ara4FN formylase
   H2O + Undecaprenyl phosphate-4-amino-4-formyl-L-arabinose → Formate + Undecaprenyl phosphate-4-amino-4-deoxy-L-arabinose  (cytosol)
   Genes: WP_052899778.1

12. Transport (cytoplasm to periplasm)
   Undecaprenyl phosphate-4-amino-4-deoxy-L-arabinose [cytosol] → Undecaprenyl phosphate-4-amino-4-deoxy-L-arabinose [periplasm]
   Genes: WP_052899780.1 and WP_052899781.1

13. 4-amino-4-deoxy-L-arabinotransferase (LPS lipid A modification, periplasmic face of membrane))
   Core oligosaccharide lipid A + Undecaprenyl phosphate-4-amino-4-deoxy-L-arabinose → 4-Amino-4-deoxy-L-arabinose modified core oligosaccharide lipid A + Undecaprenyl phosphate  (periplasm)
   Genes: WP_052899779.1

14. Arabinose modified core oligosaccharide lipid A transport via ABC system (periplasm to extracellular)
   ATP [cytosol] + H2O [cytosol] + 4-Amino-4-deoxy-L-arabinose modified core oligosaccharide lipid A [periplasm] → ADP [cytosol] + H+ [cytosol] + Phosphate [cytosol] + 4-Amino-4-deoxy-L-arabinose modified core oligosaccharide lipid A [extracellular space]
   Genes: WP_052898263.1 and WP_052898264.1 and WP_052898265.1 and WP_052898332.1 and WP_052898333.1

15. KDO(2)-lipid IV A transport via ABC system (periplasm to extracellular)
   ATP [cytosol] + H2O [cytosol] + KDO(2)-lipid IV(A) [periplasm] → ADP [cytosol] + H+ [cytosol] + Phosphate [cytosol] + KDO(2)-lipid IV(A) [extracellular space]
   Genes: WP_052898263.1 and WP_052898264.1 and WP_052898265.1 and WP_052898332.1 and WP_052898333.1

16. 3-deoxy -D-manno-octulosonic -acid 8-phosphate synthase, EC 2.5.1.55
   D-Arabinose 5-phosphate + H2O + Phosphoenolpyruvate → 3-Deoxy-D-manno-octulosonate 8-phosphate + Phosphate  (cytosol)
   Genes: WP_052897999.1

17. 3-deoxy-manno-octulosonate-8-phosphatase, EC 3.1.3.45
   H2O + 3-Deoxy-D-manno-octulosonate 8-phosphate → 3-Deoxy-D-manno-2-octulosonate + Phosphate  (cytosol)
   Genes: WP_052898266.1

18. 3-deoxy-manno-octulosonate cytidylyltransferase, EC 2.7.7.38
   CTP + 3-Deoxy-D-manno-2-octulosonate → CMP-3-deoxy-D-manno-octulosonate + Diphosphate  (cytosol)
   Genes: WP_052896526.1

19. 3-deoxy-D-manno-octulosonic acid transferase, EC 2.4.99.12
   CMP-3-deoxy-D-manno-octulosonate + 2,3,2'3'-Tetrakis(beta-hydroxymyristoyl)-D-glucosaminyl-1,6-beta-D-glucosamine 1,4'-bisphosphate → CMP + H+ + KDO-lipid IV(A)  (cytosol)
   Genes: WP_052901810.1

20. 3-deoxy-D-manno-octulosonic acid transferase, EC 2.4.99.13
   CMP-3-deoxy-D-manno-octulosonate + KDO-lipid IV(A) → CMP + H+ + KDO(2)-lipid IV(A)  (cytosol)
   Genes: WP_052901810.1

21. Endotoxin Synthesis (lauroyl transferase), EC 2.3.1.241
   Dodecanoyl-ACP (n-C12:0ACP) + KDO(2)-lipid IV(A) → Acyl carrier protein + KDO(2)-lipid IV(A) with laurate  (cytosol)
   Genes: WP_052902803.1

22. UDP-N-acetylglucosamine acyltransferase, EC 2.3.1.129
   (R)-3-Hydroxytetradecanoyl-[acyl-carrier protein] + UDP-N-acetyl-D-glucosamine ⇌ Acyl carrier protein + UDP-3-O-(3-hydroxytetradecanoyl)-N-acetylglucosamine  (cytosol)
   Genes: WP_052900947.1 or (WP_052897872.1 and WP_052900947.1)

23. UDP-3-O-acetylglucosamine deacetylase, EC 3.5.1.108
   H2O + UDP-3-O-(3-hydroxytetradecanoyl)-N-acetylglucosamine → Acetate + UDP-3-O-(3-hydroxytetradecanoyl)-D-glucosamine  (cytosol)
   Genes: WP_052900287.1

24. UDP-3-O-(3-hydroxymyristoyl)glucosamine acyltransferase, EC 2.3.1.191
   (R)-3-Hydroxytetradecanoyl-[acyl-carrier protein] + UDP-3-O-(3-hydroxytetradecanoyl)-D-glucosamine → Acyl carrier protein + H+ + UDP-2,3-bis(3-hydroxytetradecanoyl)glucosamine  (cytosol)
   Genes: WP_052900944.1

25. Lipid A disaccaride synthase, EC 2.4.1.182
   2,3-Bis(3-hydroxytetradecanoyl)-beta-D-glucosaminyl 1-phosphate + UDP-2,3-bis(3-hydroxytetradecanoyl)glucosamine → H+ + Lipid A Disaccharide + UDP  (cytosol)
   Genes: WP_052900951.1

26. Tetraacyldisaccharide 4'kinase, EC 2.7.1.130
   ATP + Lipid A Disaccharide → ADP + H+ + 2,3,2'3'-Tetrakis(beta-hydroxymyristoyl)-D-glucosaminyl-1,6-beta-D-glucosamine 1,4'-bisphosphate  (cytosol)
   Genes: WP_052896529.1

27. UDP-sugar hydrolase, EC 3.6.1.54
   H2O + UDP-2,3-bis(3-hydroxytetradecanoyl)glucosamine → 2 H+ + 2,3-Bis(3-hydroxytetradecanoyl)-beta-D-glucosaminyl 1-phosphate + UMP  (cytosol)
   Genes: WP_052899351.1 or WP_072133190.1

28. Endotoxin Synthesis (myristoyl transferase), EC 2.3.1.243
   KDO(2)-lipid IV(A) with laurate + Myristoyl-ACP (n-C14:0ACP) → Acyl carrier protein + KDO(2)-lipid (A)  (cytosol)
   Genes: WP_052902389.1

29. Heptosyltransferase I (LPS core synthesis), EC 2.4
   ADP-L-glycero-D-manno-heptose + KDO(2)-lipid (A) → ADP + H+ + Heptosyl-kdo2-lipidA  (cytosol)
   Genes: WP_052901785.1

30. Heptosyltransferase II (LPS core synthesis), EC 2
   ADP-L-glycero-D-manno-heptose + Heptosyl-kdo2-lipidA → ADP + H+ + Heptosyl-heptosyl-kdo2-lipidA  (cytosol)
   Genes: WP_052901782.1

31. LPS heptose kinase I (LPS core synthesis)
   ATP + Heptosyl-heptosyl-kdo2-lipidA → ADP + H+ + Phospho-heptosyl-heptosyl-kdo2-lipidA  (cytosol)

32. Heptosyltransferase III (LPS core synthesis)
   ADP-L-glycero-D-manno-heptose + Phospho-heptosyl-heptosyl-kdo2-lipidA → ADP + H+ + Heptosyl-phospho-heptosyl-heptosyl-kdo2-lipidA  (cytosol)
   Genes: WP_052900085.1 or WP_052901804.1 or WP_082203910.1

33. LPS heptose kinase II (LPS core synthesis)
   ATP + Heptosyl-phospho-heptosyl-heptosyl-kdo2-lipidA → ADP + H+ + Phospho-heptosyl-phospho-heptosyl-heptosyl-kdo2-lipidA  (cytosol)

34. 3-deoxy-D-manno-octulosonic acid transferase III (LPS core biosynthesis)
   CMP-3-deoxy-D-manno-octulosonate + Phospho-heptosyl-phospho-heptosyl-heptosyl-kdo2-lipidA → CMP + H+ + Kdo-phospho-heptosyl-phospho-heptosyl-heptosyl-kdo2-lipidA  (cytosol)

35. Rhamnosyltransferase I (LPS core biosynthesis)
   DTDP-L-rhamnose + Kdo-phospho-heptosyl-phospho-heptosyl-heptosyl-kdo2-lipidA → DTDP + H+ + Inner core oligosaccharide lipid A (E coli)  (cytosol)

36. Glucosyltransferase I (LPS core synthesis)
   Inner core oligosaccharide lipid A (E coli) + UDPglucose → Glucosyl-inner core oligosaccharide lipid A + H+ + UDP  (cytosol)
   Genes: WP_052901807.1

37. Galactosyltransferase I (LPS core synthesis)
   Glucosyl-inner core oligosaccharide lipid A + UDPglucose → Galactosyl-glucosyl-inner core oligosaccharide lipid A + H+ + UDP  (cytosol)
   Genes: WP_052897918.1

38. Glucosyltransferase II (LPS core synthesis)
   Galactosyl-glucosyl-inner core oligosaccharide lipid A + UDPglucose → Glucosyl-galactosyl-glucosyl-inner core oligosaccharide lipid A + H+ + UDP  (cytosol)

39. Glucosyltransferase III (LPS core synthesis)
   Glucosyl-galactosyl-glucosyl-inner core oligosaccharide lipid A + UDPglucose → Glucosyl-glucosyl-galactosyl-glucosyl-inner core oligosaccharide lipid A + H+ + UDP  (cytosol)

40. Heptosyltransferase IV (LPS core synthesis), EC 2.4.1.56
   ADP-L-glycero-D-manno-heptose + Glucosyl-glucosyl-galactosyl-glucosyl-inner core oligosaccharide lipid A → ADP + Core oligosaccharide lipid A + H+  (cytosol)

41. Core oligosaccharide lipid A transport via ABC system (periplasm)
   ATP [cytosol] + Core oligosaccharide lipid A [cytosol] + H2O [cytosol] → ADP [cytosol] + H+ [cytosol] + Phosphate [cytosol] + Core oligosaccharide lipid A [periplasm]
   Genes: WP_052896530.1

42. Core oligosaccharide lipid A transport via ABC system (periplasm to extracellular)
   ATP [cytosol] + H2O [cytosol] + Core oligosaccharide lipid A [periplasm] → ADP [cytosol] + H+ [cytosol] + Phosphate [cytosol] + Core oligosaccharide lipid A [extracellular space]
   Genes: WP_052898263.1 and WP_052898264.1 and WP_052898265.1 and WP_052898332.1 and WP_052898333.1

43. Core oligosaccharide lipid A:hexadecanoate transferase (n-C16:0) (extracellular membrane)
   Core oligosaccharide lipid A + H+ + Hexadecanoate (n-C16:0) → H2O + Hepta-acylated core oligosaccharide lipid A (E. coli)  (extracellular space)
   Genes: WP_052899853.1

44. Lipid A transport via ABC system (periplasm)
   ATP [cytosol] + H2O [cytosol] + KDO(2)-lipid (A) [cytosol] → ADP [cytosol] + H+ [cytosol] + Phosphate [cytosol] + KDO(2)-lipid (A) [periplasm]
   Genes: WP_052896530.1 or WP_052899285.1

45. Lipid A transport via ABC system (periplasm to extracellular)
   ATP [cytosol] + H2O [cytosol] + KDO(2)-lipid (A) [periplasm] → ADP [cytosol] + H+ [cytosol] + Phosphate [cytosol] + KDO(2)-lipid (A) [extracellular space]
   Genes: WP_052898263.1 and WP_052898264.1 and WP_052898265.1 and WP_052898332.1 and WP_052898333.1

46. Lipid A:hexadecanoate transferase (n-C16:0) (extracellular membrane)
   H+ + Hexadecanoate (n-C16:0) + KDO(2)-lipid (A) → H2O + Hepta-acylated KDO(2)-lipid (A)  (extracellular space)
   Genes: WP_052899853.1

47. Phosphoethanolamine transferase (c-C16:1)
   KDO(2)-lipid (A) + Phosphatidylethanolamine (dihexadec-9enoyl, n-C16:1) → 1,2-Diacyl-sn-glycerol (dihexadec-9-enoyl, n-C16:1) + Phosphoethanolamine KDO(2)-lipid (A)  (periplasm)
   Genes: WP_052898077.1

48. Phosphoethanolamine lipid A transport via ABC system (periplasm to extracellular)
   ATP [cytosol] + H2O [cytosol] + Phosphoethanolamine KDO(2)-lipid (A) [periplasm] → ADP [cytosol] + H+ [cytosol] + Phosphate [cytosol] + Phosphoethanolamine KDO(2)-lipid (A) [extracellular space]
   Genes: WP_052898263.1 and WP_052898264.1 and WP_052898265.1 and WP_052898332.1 and WP_052898333.1

49. Phosphoethanolamine transferase (c-C16:1)
   KDO(2)-lipid (A) + Phosphatidylethanolamine (dioctadec-11-enoyl, n-C18:1) → 1,2-Diacyl-sn-glycerol (dioctadec-11-enoyl, n-C18:1) + Phosphoethanolamine KDO(2)-lipid (A)  (periplasm)
   Genes: WP_052898077.1

50. Endotoxin Synthesis (palmitoleoyl ACP)
   Cis-hexadec-9-enoyl-[acyl-carrier protein] (n-C16:1) + KDO(2)-lipid IV(A) → Acyl carrier protein + KDO(2)-lipid IV(A) with palmitoleoyl  (cytosol)

51. Endotoxin Synthesis (myristoyl transferase)
   KDO(2)-lipid IV(A) with palmitoleoyl + Myristoyl-ACP (n-C14:0ACP) → Acyl carrier protein + Cold adapted KDO(2)-lipid (A)  (cytosol)
   Genes: WP_052902389.1

52. Lipid (cold) A transport via ABC system (periplasm)
   ATP [cytosol] + H2O [cytosol] + Cold adapted KDO(2)-lipid (A) [cytosol] → ADP [cytosol] + H+ [cytosol] + Phosphate [cytosol] + Cold adapted KDO(2)-lipid (A) [periplasm]
   Genes: WP_052896530.1

53. Cold lipid A transport via ABC system (periplasm to extracellular)
   ATP [cytosol] + H2O [cytosol] + Cold adapted KDO(2)-lipid (A) [periplasm] → ADP [cytosol] + H+ [cytosol] + Phosphate [cytosol] + Cold adapted KDO(2)-lipid (A) [extracellular space]
   Genes: WP_052898263.1 and WP_052898264.1 and WP_052898265.1 and WP_052898332.1 and WP_052898333.1

54. Sedoheptulose 7-phosphate isomerase, EC 5.3.1.28
   Sedoheptulose 7-phosphate → D-Glycero-D-manno-heptose 7-phosphate  (cytosol)
   Genes: WP_052899691.1 or WP_052901301.1 or WP_052902921.1

55. D-glycero-D-manno-heptose 7-phosphate kinase
   ATP + D-Glycero-D-manno-heptose 7-phosphate → ADP + D-Glycero-D-manno-heptose 1,7-bisphosphate + H+  (cytosol)
   Genes: WP_052899156.1 or WP_052899159.1

56. D-glycero-D-manno-heptose 1,7-bisphosphate phosphatase
   D-Glycero-D-manno-heptose 1,7-bisphosphate + H2O → D-Glycero-D-manno-heptose 1-phosphate + Phosphate  (cytosol)
   Genes: WP_052901013.1

57. D-glycero-D-manno-hepose 1-phosphate adenyltransferase, EC 2.7.7.70
   ATP + D-Glycero-D-manno-heptose 1-phosphate + H+ → ADP-D-glycero-D-manno-heptose + Diphosphate  (cytosol)
   Genes: WP_052899156.1 or WP_052899159.1

58. ADP-D-glycero-D-manno-heptose epimerase, EC 5.1.3.20
   ADP-D-glycero-D-manno-heptose → ADP-L-glycero-D-manno-heptose  (cytosol)
   Genes: WP_052901779.1

59. UDP-glucuronate C-4'' decarboxylase, EC 1.1.1.305
   Nicotinamide adenine dinucleotide + UDP-D-glucuronate → CO2 + Nicotinamide adenine dinucleotide - reduced + UDP-4-keto-pyranose  (cytosol)
   Genes: WP_052899777.1

60. UDP-4''-ketopentose:UDP-4-amino-4-deoxy-L-arabinose aminotransferase, EC 2.6.1.87
   L-Glutamate + UDP-4-keto-pyranose ⇌ 2-Oxoglutarate + Uridine 5''-diphospho-{beta}-4-deoxy-4-amino-L-arabinose  (cytosol)
   Genes: WP_052899775.1

61. UDP-L-Ara4N formyltransferase, EC 2.1.2.13
   10-Formyltetrahydrofolate + Uridine 5''-diphospho-{beta}-4-deoxy-4-amino-L-arabinose → H+ + 5,6,7,8-Tetrahydrofolate + Uridine 5''-diphospho-{beta}-4-deoxy-4-formamido-L-arabinose  (cytosol)
   Genes: WP_052899777.1

Genes: WP_052898263.1, WP_052898264.1, WP_052898265.1, WP_052898332.1, WP_052898333.1, WP_052901779.1, WP_052896530.1, WP_052897760.1, WP_052901791.1, WP_052900552.1, WP_072133250.1, WP_052900547.1, WP_052902803.1, WP_052902389.1, WP_052897918.1, WP_052901807.1, WP_052899156.1, WP_052899159.1, WP_052901013.1, WP_052901785.1, WP_052901782.1, WP_052900085.1, WP_052901804.1, WP_082203910.1, WP_052896526.1, WP_052898266.1, WP_052897999.1, WP_052899779.1, WP_052899285.1, WP_052899853.1, WP_052900951.1, WP_052901810.1, WP_052898077.1, WP_052899691.1, WP_052901301.1, WP_052902921.1, WP_052896529.1, WP_052900944.1, WP_052900947.1, WP_052897872.1, WP_052899777.1, WP_052899775.1, WP_052900287.1, WP_052899780.1, WP_052899781.1, WP_052899778.1, WP_052899776.1, WP_052900078.1, WP_052899351.1, WP_072133190.1